A KEGG organism pathway
Organism: Mammaliicoccus vitulinus (Prokaryotes > Bacteria > Bacilli > Mammaliicoccus)
Derived from the reference map by orthology, which does not show that the pathway is active here.

[Reactions]
  Lactoyl-CoA => (S)-Lactate. Lactoyl-CoA + Acetate <=> (S)-Lactate + Acetyl-CoA (R05508, EC 2.8.3.1). Catalysed by propionate CoA-transferase: I6J10_10350.
  3-Vinylcatechol => 2-Hydroxy-6-oxoocta-2,4,7-trienoate. 3-Vinylcatechol + Oxygen <=> 2-Hydroxy-6-oxoocta-2,4,7-trienoate (R05404, EC 1.13.11.2). Catalysed by catechol 2,3-dioxygenase: I6J10_09185.

Name of this pathway: Styrene degradation - Mammaliicoccus vitulinus
KEGG pathway mvt00643
Class: Metabolism > Xenobiotics biodegradation and metabolism
